MapMan bin: Multi-process regulation > phosphatidylinositol and inositol phosphate system > biosynthesis > phosphatidylinositol synthase (PIS)
Species: Physcomitrium patens
Database: MapMan bin assignment (PLAZA 5.0)
Identifier: 27.5.1.1
Parent bin: Multi-process regulation > phosphatidylinositol and inositol phosphate system > biosynthesis

Genes assigned to this bin (3):
- LOC112287464 (CDP-diacylglycerol--inositol 3-phosphatidyltransferase 1)
- LOC112279341 (putative CDP-diacylglycerol--inositol 3-phosphatidyltransferase 2)
- LOC112281718 (putative CDP-diacylglycerol--inositol 3-phosphatidyltransferase 2)
